Glutathione metabolism in Pseudoduganella armeniaca

Class: Sulfur metabolism. Proteins placed by automatic annotation (unreviewed entries).

Member: gamma-glutamyltransferase (EC 2.3.2.2); glutathione gamma-glutamate hydrolase (EC 3.4.19.13). Genes: ggt (C9I28_07080, A0A2R4C7E1), ggt (C9I28_09595, A0A2R4C8K7)
  an N-terminal (5-L-glutamyl)-[peptide] + an alpha-amino acid = 5-L-glutamyl amino acid + an N-terminal L-alpha-aminoacyl-[peptide] [RHEA:23904]
  an S-substituted glutathione + H2O = an S-substituted L-cysteinylglycine + L-glutamate [RHEA:59468]
  glutathione + H2O = L-cysteinylglycine + L-glutamate [RHEA:28807]
